Organism: Dorea formicigenerans. Proteins placed by automatic annotation (unreviewed entries).

Sub-pathway: malonyl-CoA from acetyl-CoA
Step 1 of 1: biotin carboxylase (EC 6.3.4.14). Genes: DXB12_06320 (A0A3E5GTJ0), accC (DXB12_06250, A0A3E5GUG6)
  N(6)-biotinyl-L-lysyl-[protein] + hydrogencarbonate + ATP = N(6)-carboxybiotinyl-L-lysyl-[protein] + ADP + phosphate + H(+) [RHEA:13501]
Step 1 of 1: acetyl-CoA carboxytransferase (EC 2.1.3.15). Genes: accD (DXB12_06325, A0A3E5GTC2)
  N(6)-carboxybiotinyl-L-lysyl-[protein] + acetyl-CoA = N(6)-biotinyl-L-lysyl-[protein] + malonyl-CoA [RHEA:54728]

Pathway: malonyl-CoA biosynthesis (lipid metabolism) in Dorea formicigenerans.
